One subsystem of EMBL GEMs Gemmata obscuriglobus UQM 2246, a genome-scale metabolic model of Gemmata obscuriglobus UQM 2246: 3 reactions and 6 genes.
The model file names no subsystems; reactions are grouped by the subsystem or pathway that their identifiers have in BiGG, VMH, KEGG or MetaCyc, so a group may be only a fragment of its pathway.

1. Fumarate reductase / succinate dehydrogenase (irreversible) (periplasmic, membrane potential dissipating)
   Menaquinone 8 [cytosol] + Succinate [cytosol] + 2 H+ [periplasm] → Fumarate [cytosol] + 2 H+ [cytosol] + Menaquinol 8 [cytosol]
   Genes: WP_010047016.1 and WP_010049863.1 and WP_010049865.1

2. Inositol 2-dehydrogenase, EC 1.1.1.18
   Myo-Inositol + NAD+ → H+ + NADH + 2-Inosose  (cytosol)
   Genes: WP_010038707.1 or WP_010040094.1

3. Pyruvate,phosphate dikinase., EC 2.7.9.1
   ATP + Phosphate + Pyruvate → AMP + H+ + Phosphoenolpyruvate + Diphosphate  (cytosol)
   Genes: WP_010039053.1

Genes: WP_010047016.1, WP_010049863.1, WP_010049865.1, WP_010038707.1, WP_010040094.1, WP_010039053.1

Subsystem: Central Metabolism